EMBL GEMs Paenibacillus terrigena DSM 21567: Aromatic Compounds Degradation, B Ketoadipate pathway
Organism: Paenibacillus terrigena DSM 21567
5 reactions and 3 genes.
The model file names no subsystems; reactions are grouped by the subsystem or pathway that their identifiers have in BiGG, VMH, KEGG or MetaCyc, so a group may be only a fragment of its pathway.

- 3-Dehydroshikimate => H2O + 3,4-Dihydroxybenzoate in the cytosol. Dehydroshikimate dehydratase (EC 4.2.1.118), encoded by WP_018755008.1.
- O2 + 3,4-Dihydroxybenzoate => 2 H+ + Cis,cis-Butadiene-1,2,4-tricarboxylate in the cytosol. Protocatechuate 3 4 dioxygenase (EC 1.13.11.3), no gene assigned.
- H+ + Cis,cis-Butadiene-1,2,4-tricarboxylate => 4-Carboxymuconolactone in the cytosol. MUCCY kt (EC 5.5.1.2), no gene assigned.
- H+ + 4-Carboxymuconolactone => CO2 + 5-Oxo-4,5-dihydrofuran-2-acetate in the cytosol. 4CMLCL kt (EC 4.1.1.44), encoded by WP_018759593.1.
- H2O + 5-Oxo-4,5-dihydrofuran-2-acetate => H+ + 3-Oxoadipate in the cytosol. 3-oxoadipate enol-lactone hydrolase (EC 3.1.1.24), encoded by WP_018758628.1.